(S)-3-hydroxy-3-methylglutaryl-CoA degradation in Carassius auratus

Class: Metabolic intermediate metabolism. Proteins placed by automatic annotation (unreviewed entries).

Sub-pathway: acetoacetate from (S)-3-hydroxy-3-methylglutaryl-CoA
Step 1 of 1: hydroxymethylglutaryl-CoA lyase (EC 4.1.3.4). Genes: hmgcll1 (A0A6P6L7M9), LOC113095744 (A0A6P6P6V0), LOC113117234 (A0A6P6R7W2)
  (3S)-3-hydroxy-3-methylglutaryl-CoA = acetoacetate + acetyl-CoA [RHEA:24404]
